Fatty acid beta-oxidation in Pseudoxanthomonas composti

Class: Lipid metabolism. Proteins placed by automatic annotation (unreviewed entries).

Member: long-chain-acyl-CoA dehydrogenase (EC 1.3.8.8); medium-chain acyl-CoA dehydrogenase (EC 1.3.8.7). Genes: EPA99_02490 (A0A4Q1K0I3)
  a long-chain 2,3-saturated fatty acyl-CoA + oxidized [electron-transfer flavoprotein] + H(+) = a long-chain (2E)-enoyl-CoA + reduced [electron-transfer flavoprotein] [RHEA:17721]
  a medium-chain 2,3-saturated fatty acyl-CoA + oxidized [electron-transfer flavoprotein] + H(+) = a medium-chain (2E)-enoyl-CoA + reduced [electron-transfer flavoprotein] [RHEA:14477]
Member: 3-hydroxyacyl-CoA dehydrogenase (EC 1.1.1.35). Genes: EPA99_16735 (A0A4Q1JSG1), EPA99_06015 (A0A4Q1JZF2)
  a (3S)-3-hydroxyacyl-CoA + NAD(+) = a 3-oxoacyl-CoA + NADH + H(+) [RHEA:22432]
